A KEGG organism pathway
Organism: Yersinia intermedia (Prokaryotes > Bacteria > Enterobacteria > Yersinia)
Projected from a reference pathway through KEGG orthologs, so not all of it need apply to this organism.

[Reactions]
- L-Lysine => N6-Hydroxy-L-lysine. L-Lysine + Oxygen + NADPH + H+ <=> N6-Hydroxy-L-lysine + NADP+ + H2O (R00448, EC 1.14.13.59). Catalysed by lysine N6-hydroxylase: iucD (CH53_2434).
- N6-Hydroxy-L-lysine => N6-Acetyl-N6-hydroxy-L-lysine. Acetyl-CoA + N6-Hydroxy-L-lysine <=> CoA + N6-Acetyl-N6-hydroxy-L-lysine (R03168, EC 2.3.1.102). Catalysed by acetyl CoA:N6-hydroxylysine acetyl transferase: CH53_2436.
- N6-Acetyl-N6-hydroxy-L-lysine => N2-Citryl-N6-acetyl-N6-hydroxy-L-lysine. Citrate + N6-Acetyl-N6-hydroxy-L-lysine + ATP <=> N2-Citryl-N6-acetyl-N6-hydroxy-L-lysine + AMP + Diphosphate (R10090, EC 6.3.2.38). Catalysed by N2-citryl-N6-acetyl-N6-hydroxylysine synthase: CH53_2437.
- N2-Citryl-N6-acetyl-N6-hydroxy-L-lysine => Aerobactin. N2-Citryl-N6-acetyl-N6-hydroxy-L-lysine + N6-Acetyl-N6-hydroxy-L-lysine + ATP <=> Aerobactin + AMP + Diphosphate (R10091, EC 6.3.2.39). Catalysed by aerobactin synthase: CH53_2435.

Name of this pathway: Biosynthesis of various other secondary metabolites - Yersinia intermedia
KEGG pathway yin00997
Class: Metabolism > Biosynthesis of other secondary metabolites
